One subsystem of Path2Models BMID000000141043, a genome-scale metabolic model of Pantoea vagans (strain C9-1): 1 reaction and 1 gene.
The model assigns no subsystems; reactions are grouped by the KEGG pathway of their KEGG reaction, so a group may be only a fragment of its pathway. Arrows are two-way because the pipeline did not curate directions.

1. acetaldehyde:NAD+ oxidoreductase (CoA-acetylating), EC 1.2.1.10
   H(+) + NADH(2-) + acetyl-CoA(4-) <=> CoA + acetaldehyde + NAD(+)  (intracellular)
   Genes: Pvag_1532

Subsystem: Dioxin degradation